Organism: Succiniclasticum ruminis DSM 9236. Proteins placed by automatic annotation (unreviewed entries).

Sub-pathway: IMP from hypoxanthine
Step 1 of 1: hypoxanthine phosphoribosyltransferase (EC 2.4.2.8). Genes: SAMN05216245_1259 (A0A1I2DX61)
  GMP + diphosphate = guanine + 5-phospho-alpha-D-ribose 1-diphosphate [RHEA:25424]
  IMP + diphosphate = hypoxanthine + 5-phospho-alpha-D-ribose 1-diphosphate [RHEA:17973]

Pathway: IMP biosynthesis via salvage pathway (purine metabolism) in Succiniclasticum ruminis DSM 9236.
